Organism: Blautia hansenii DSM 20583. Proteins placed by automatic annotation (unreviewed entries).

Other members. Genes: efp (BLAHAN_04982, C9L6H2)

Pathway: polypeptide chain elongation (protein biosynthesis) in Blautia hansenii DSM 20583.
